Monobactam biosynthesis - Caproicibacterium lactatifermentans
KEGG pathway clf00261
Organism: Caproicibacterium lactatifermentans (Prokaryotes > Bacteria > Clostridia > Caproicibacterium)
Derived from the reference map by orthology, which does not show that the pathway is active here.
Only part of this genome's gene assignments is listed here.
Class: Metabolism > Biosynthesis of other secondary metabolites

## Reactions
(2S,4S)-4-Hydroxy-2,3,4,5-tetrahydrodipicolinate => 2,3,4,5-Tetrahydrodipicolinate. 2,3,4,5-Tetrahydrodipicolinate + NAD+ + H2O <=> (2S,4S)-4-Hydroxy-2,3,4,5-tetrahydrodipicolinate + NADH + H+ (R04198, EC 1.17.1.8). Catalysed by 4-hydroxy-tetrahydrodipicolinate reductase: GJQ69_05305.
(2S,4S)-4-Hydroxy-2,3,4,5-tetrahydrodipicolinate => 2,3,4,5-Tetrahydrodipicolinate. 2,3,4,5-Tetrahydrodipicolinate + NADP+ + H2O <=> (2S,4S)-4-Hydroxy-2,3,4,5-tetrahydrodipicolinate + NADPH + H+ (R04199, EC 1.17.1.8). Catalysed by 4-hydroxy-tetrahydrodipicolinate reductase: GJQ69_05305.

## Other genes on the map
asd (GJQ69_05315): aspartate-semialdehyde dehydrogenase [K00133; EC 1.2.1.11]
